Organism: Sequoiadendron giganteum
Source: MapMan bin assignment (PLAZA 5.0)

Genes assigned to this bin (1):
- SEGI_24981

MapMan bin: Solute transport > carrier-mediated transport > CDF superfamily > CaCA family > cation:calcium cation exchanger (CCX)
Identifier: 24.2.9.1.2
Parent bin: Solute transport > carrier-mediated transport > CDF superfamily > CaCA family
